Organism: Acinetobacter bereziniae LMG 1003 = CIP 70.12. Proteins placed by automatic annotation (unreviewed entries).

Sub-pathway: 2-amino-4-hydroxy-6-hydroxymethyl-7,8-dihydropteridine diphosphate from 7,8-dihydroneopterin triphosphate
Step 3 of 4: dihydroneopterin aldolase (EC 4.1.2.25). Genes: F938_00683 (N9F566)
  7,8-dihydroneopterin = 6-hydroxymethyl-7,8-dihydropterin + glycolaldehyde [RHEA:10540]

Sub-pathway: 7,8-dihydrofolate from 2-amino-4-hydroxy-6-hydroxymethyl-7,8-dihydropteridine diphosphate and 4-aminobenzoate
Step 1 of 2: dihydropteroate synthase (EC 2.5.1.15). Genes: F938_03001 (N9EAB0), F938_00241 (N9F4B7)
  (7,8-dihydropterin-6-yl)methyl diphosphate + 4-aminobenzoate = 7,8-dihydropteroate + diphosphate [RHEA:19949]
Step 2 of 2: tetrahydrofolate synthase (EC 6.3.2.17); dihydrofolate synthase (EC 6.3.2.12). Genes: F938_01955 (N9EPF8)
  (6S)-5,6,7,8-tetrahydrofolyl-(gamma-L-Glu)(n) + L-glutamate + ATP = (6S)-5,6,7,8-tetrahydrofolyl-(gamma-L-Glu)(n+1) + ADP + phosphate + H(+) [RHEA:10580]
  7,8-dihydropteroate + L-glutamate + ATP = 7,8-dihydrofolate + ADP + phosphate + H(+) [RHEA:23584]
  10-formyltetrahydrofolyl-(gamma-L-Glu)(n) + L-glutamate + ATP = 10-formyltetrahydrofolyl-(gamma-L-Glu)(n+1) + ADP + phosphate + H(+) [RHEA:51904]
  (6R)-5,10-methylenetetrahydrofolyl-(gamma-L-Glu)(n) + L-glutamate + ATP = (6R)-5,10-methylenetetrahydrofolyl-(gamma-L-Glu)(n+1) + ADP + phosphate + H(+) [RHEA:51912]

Sub-pathway: 5,6,7,8-tetrahydrofolate from 7,8-dihydrofolate
Step 1 of 1: dihydrofolate reductase (EC 1.5.1.3). Genes: F938_03473 (N9E986)
  (6S)-5,6,7,8-tetrahydrofolate + NADP(+) = 7,8-dihydrofolate + NADPH + H(+) [RHEA:15009]

Not placed at a step:
Other members. Genes: F938_03519 (N9EFE8), F938_00682 (N9EYJ0)

Pathway: tetrahydrofolate biosynthesis (cofactor biosynthesis) in Acinetobacter bereziniae LMG 1003 = CIP 70.12.
